DTDP-L-rhamnose biosynthesis in Ephemeroptericola cinctiostellae

Class: Carbohydrate biosynthesis. Proteins placed by automatic annotation (unreviewed entries).

Member: dTDP-4-dehydrorhamnose 3,5-epimerase (EC 5.1.3.13). Genes: rmlC (DTO96_100945, A0A345DA31), rfbC (DTO96_101656, A0A345DC28)
  dTDP-4-dehydro-6-deoxy-alpha-D-glucose = dTDP-4-dehydro-beta-L-rhamnose [RHEA:16969]
Member: dTDP-4-dehydrorhamnose reductase (EC 1.1.1.133). Genes: rmlD (DTO96_100944, A0A345DA30)
  dTDP-beta-L-rhamnose + NADP(+) = dTDP-4-dehydro-beta-L-rhamnose + NADPH + H(+) [RHEA:21796]
